Alpha-ribazole biosynthesis in Pseudomonas paraeruginosa

Class: Nucleoside biosynthesis. Proteins placed by automatic annotation (unreviewed entries).

Sub-pathway: alpha-ribazole from 5,6-dimethylbenzimidazole
Step 1 of 2: nicotinate-nucleotide--dimethylbenzimidazole phosphoribosyltransferase (EC 2.4.2.21). Genes: cobT (CSB93_5416, A0A2R3IVA2)
  5,6-dimethylbenzimidazole + nicotinate beta-D-ribonucleotide = alpha-ribazole 5'-phosphate + nicotinate + H(+) [RHEA:11196]
